Chondroitin sulfate biosynthesis in Anopheles epiroticus

Class: Glycan metabolism. Proteins placed by automatic annotation (unreviewed entries).

Member: protein xylosyltransferase (EC 2.4.2.26). Genes: AEPI006729 (A0A182PIG7)
  L-seryl-[protein] + UDP-alpha-D-xylose = 3-O-(beta-D-xylosyl)-L-seryl-[protein] + UDP + H(+) [RHEA:50192]
